A KEGG organism pathway
Organism: Blochmannia endosymbiont of Colobopsis nipponica (Prokaryotes > Bacteria > Enterobacteria > Blochmanniella)
Projected from a reference pathway through KEGG orthologs, so not all of it need apply to this organism.

Reactions
  Agmatine => Putrescine. Agmatine + H2O <=> Putrescine + Urea (R01157, EC 3.5.3.11). Catalysed by agmatinase: speB (GN160_00950).
  L-erythro-4-Hydroxyglutamate => (4R)-4-Hydroxy-2-oxoglutarate. L-erythro-4-Hydroxyglutamate + 2-Oxoglutarate <=> (4R)-4-Hydroxy-2-oxoglutarate + L-Glutamate (R05052, EC 2.6.1.1). Catalysed by aspartate aminotransferase: GN160_00135.

Name of this pathway: Arginine and proline metabolism - Blochmannia endosymbiont of Colobopsis nipponica
KEGG pathway bec00330
Class: Metabolism > Amino acid metabolism
